L-histidine degradation into L-glutamate in Ameyamaea chiangmaiensis

Class: Amino-acid degradation. Proteins placed by automatic annotation (unreviewed entries).

Sub-pathway: N-formimidoyl-L-glutamate from L-histidine
Step 1 of 3: histidine ammonia-lyase (EC 4.3.1.3). Genes: hutH (HUK82_00080, A0A850PAM3)
  L-histidine = trans-urocanate + NH4(+) [RHEA:21232]
Step 2 of 3: urocanate hydratase (EC 4.2.1.49). Genes: hutU (HUK82_00075, A0A850PD65)
  4-imidazolone-5-propanoate = trans-urocanate + H2O [RHEA:13101]
Step 3 of 3: imidazolonepropionase (EC 3.5.2.7). Genes: hutI (HUK82_00065, A0A850P8E8)
  4-imidazolone-5-propanoate + H2O = N-formimidoyl-L-glutamate [RHEA:23660]
